Purine and Pyrimidine Biosynthesis in Allofustis seminis DSM 15817
Subsystem of EMBL GEMs Allofustis seminis DSM 15817, a genome-scale metabolic model of Allofustis seminis DSM 15817. It holds 21 reactions and 23 genes.
The model file names no subsystems; reactions are grouped by the subsystem or pathway that their identifiers have in BiGG, VMH, KEGG or MetaCyc, so a group may be only a fragment of its pathway.

1. Phosphoribosylaminoimidazole carboxylase (mutase rxn), EC 5.4.99.18
   5-amino-1-(5-phospho-D-ribosyl)imidazole-4-carboxylate ⇌ 5-phosphoribosyl-5-carboxyaminoimidazole  (cytosol)
   Genes: WP_018659652.1

2. Aspartate carbamoyltransferase, EC 2.1.3.2
   L-Aspartate + Carbamoyl phosphate → N-Carbamoyl-L-aspartate + H+ + Phosphate  (cytosol)
   Genes: WP_018659142.1 and WP_018659143.1

3. Dihydroorotase, EC 3.5.2.3
   (S)-Dihydroorotate + H2O ⇌ N-Carbamoyl-L-aspartate + H+  (cytosol)
   Genes: WP_018659137.1

4. CTP synthase (glutamine), EC 6.3.4.2
   ATP + L-Glutamine + H2O + UTP → ADP + CTP + L-Glutamate + 2 H+ + Phosphate  (cytosol)
   Genes: WP_018659620.1

5. Dihydoorotic acid dehydrogenase  irreversible, EC 1.3.99.11
   (S)-Dihydroorotate + O2 → Hydrogen peroxide + Orotate  (cytosol)
   Genes: WP_018659138.1 and WP_026314321.1

6. Orotate phosphoribosyltransferase, EC 2.4.2.10
   Orotidine 5'-phosphate + Diphosphate ⇌ Orotate + 5-Phospho-alpha-D-ribose 1-diphosphate  (cytosol)
   Genes: WP_018659141.1

7. Glutamine phosphoribosyldiphosphate amidotransferase, EC 2.4.2.14
   L-Glutamine + H2O + 5-Phospho-alpha-D-ribose 1-diphosphate → L-Glutamate + Diphosphate + 5-Phospho-beta-D-ribosylamine  (cytosol)
   Genes: WP_018659647.1

8. Phosphoribosylglycinamide synthase, EC 6.3.4.13
   ATP + Glycine + 5-Phospho-beta-D-ribosylamine ⇌ ADP + N1-(5-Phospho-D-ribosyl)glycinamide + H+ + Phosphate  (cytosol)
   Genes: WP_018659651.1

9. Phosphoribosylglycinamide formyltransferase, EC 2.1.2.2
   10-Formyltetrahydrofolate + N1-(5-Phospho-D-ribosyl)glycinamide ⇌ N2-Formyl-N1-(5-phospho-D-ribosyl)glycinamide + H+ + 5,6,7,8-Tetrahydrofolate  (cytosol)
   Genes: WP_018659649.1

10. Phosphoribosylformylglycinamidine synthase, EC 6.3.5.3
   ATP + N2-Formyl-N1-(5-phospho-D-ribosyl)glycinamide + L-Glutamine + H2O → ADP + 2-(Formamido)-N1-(5-phospho-D-ribosyl)acetamidine + L-Glutamate + H+ + Phosphate  (cytosol)
   Genes: WP_018659645.1

11. Phosphoribosylaminoimidazole synthase, EC 6.3.3.1
   ATP + 2-(Formamido)-N1-(5-phospho-D-ribosyl)acetamidine → ADP + 5-amino-1-(5-phospho-D-ribosyl)imidazole + 2 H+ + Phosphate  (cytosol)
   Genes: WP_018659648.1

12. Phosphoribosylaminoimidazole carboxylase, EC 6.3.4.18
   5-amino-1-(5-phospho-D-ribosyl)imidazole + ATP + Bicarbonate → 5-phosphoribosyl-5-carboxyaminoimidazole + ADP + H+ + Phosphate  (cytosol)
   Genes: WP_018659653.1

13. Phosphoribosylaminoimidazolecarboxamide formyltransferase, EC 2.1.2.3
   10-Formyltetrahydrofolate + 5-Amino-1-(5-Phospho-D-ribosyl)imidazole-4-carboxamide ⇌ 5-Formamido-1-(5-phospho-D-ribosyl)imidazole-4-carboxamide + 5,6,7,8-Tetrahydrofolate  (cytosol)
   Genes: WP_018659650.1

14. IMP cyclohydrolase, EC 3.5.4.10
   H2O + IMP ⇌ 5-Formamido-1-(5-phospho-D-ribosyl)imidazole-4-carboxamide  (cytosol)
   Genes: WP_018659650.1

15. Orotidine-5'-phosphate decarboxylase, EC 4.1.1.23
   H+ + Orotidine 5'-phosphate → CO2 + UMP  (cytosol)
   Genes: WP_018659140.1

16. Phosphoribosylaminoimidazolesuccinocarboxamide synthase, EC 6.3.2.6
   5-amino-1-(5-phospho-D-ribosyl)imidazole-4-carboxylate + L-Aspartate + ATP → (S)-2-[5-Amino-1-(5-phospho-D-ribosyl)imidazole-4-carboxamido]succinate + ADP + H+ + Phosphate  (cytosol)
   Genes: WP_018659643.1

17. Adenylosuccinate lyase, EC 4.3.2.2
   (S)-2-[5-Amino-1-(5-phospho-D-ribosyl)imidazole-4-carboxamido]succinate ⇌ 5-Amino-1-(5-Phospho-D-ribosyl)imidazole-4-carboxamide + Fumarate  (cytosol)

18. Guanylate kinase  GMPdATP, EC 2.7.4.8
   DATP + GMP ⇌ DADP + GDP  (cytosol)
   Genes: WP_018658885.1 or WP_018659987.1

19. GMP reductase, EC 1.7.1.7
   GMP + 2 H+ + NADPH → IMP + NADP+ + Ammonium  (cytosol)
   Genes: WP_018659989.1

20. IMP dehydrogenase, EC 1.1.1.205
   H2O + IMP + NAD+ → H+ + NADH + Xanthosine 5'-phosphate  (cytosol)
   Genes: WP_018659580.1 or WP_018659642.1

21. GMP synthase, EC 6.3.5.2
   ATP + L-Glutamine + H2O + Xanthosine 5'-phosphate → AMP + L-Glutamate + GMP + 2 H+ + Diphosphate  (cytosol)
   Genes: WP_018658940.1